Organism: Triticum dicoccoides
Source: MapMan bin assignment (PLAZA 5.0)

Genes assigned to this bin (37):
- TRIDC5BG040830
- TRIDC3BG044910
- TRIDC5AG038730
- TRIDC2BG069000
- LOC119298060 (probable purine permease 11)
- LOC119356420 (probable purine permease 11)
- TRIDC2AG064610
- LOC119305688 (purine permease 3-like)
- LOC119298129 (purine permease 3-like)
- TRIDC5BG056690
- TRIDC5BG040850
- LOC119312136 (purine permease 3-like)
- TRIDC2AG064560
- LOC119311548 (probable purine permease 4)
- LOC119365597 (probable purine permease 11)
- TRIDC5AG038740
- LOC119289571 (purine permease 3-like)
- TRIDC5AG059850
- TRIDC1AG056700
- TRIDC6AG040330
- TRIDC4BG051720
- LOC119301892 (purine permease 3-like)
- TRIDC6BG047240
- LOC119336031 (probable purine permease 4)
- TRIDC1BG065220
- TRIDC5AG059840
- TRIDC3AG039830
- TRIDC1BG065230
- LOC119361141 (probable purine permease 11)
- TRIDC4BG051810
- LOC119336213 (probable purine permease 4)
- LOC119365598 (probable purine permease 11)
- TRIDC2AG064540
- LOC119293985 (purine permease 3-like)
- LOC119361143 (probable purine permease 11)
- TRIDC4BG051790
- TRIDC4AG056440

MapMan bin: Solute transport > carrier-mediated transport > DMT superfamily > organic cation transporter (PUP)
Identifier: 24.2.1.6
Parent bin: Solute transport > carrier-mediated transport > DMT superfamily
